LPS lipid A biosynthesis in Prevotella pectinovora

Class: Bacterial outer membrane biogenesis. Proteins placed by automatic annotation (unreviewed entries).

Member: UDP-3-O-(3-hydroxymyristoyl)glucosamine N-acyltransferase (EC 2.3.1.191). Genes: lpxD (ST44_01930, A0A0D0IYL7)
  a UDP-3-O-[(3R)-3-hydroxyacyl]-alpha-D-glucosamine + a (3R)-hydroxyacyl-[ACP] = a UDP-2-N,3-O-bis[(3R)-3-hydroxyacyl]-alpha-D-glucosamine + holo-[ACP] + H(+) [RHEA:53836]
